Organism: Chromobacterium alticapitis. Proteins placed by automatic annotation (unreviewed entries).

Sub-pathway: N-formimidoyl-L-glutamate from L-histidine
Step 1 of 3: histidine ammonia-lyase (EC 4.3.1.3). Genes: hutH (C2I19_02715, A0A2S5DKF4)
  L-histidine = trans-urocanate + NH4(+) [RHEA:21232]
Step 2 of 3: urocanate hydratase (EC 4.2.1.49). Genes: hutU (C2I19_02705, A0A2S5DKK4)
  4-imidazolone-5-propanoate = trans-urocanate + H2O [RHEA:13101]
Step 3 of 3: imidazolonepropionase (EC 3.5.2.7). Genes: hutI (C2I19_02695, A0A2S5DKQ4)
  4-imidazolone-5-propanoate + H2O = N-formimidoyl-L-glutamate [RHEA:23660]

Sub-pathway: L-glutamate from N-formimidoyl-L-glutamate (hydrolase route)
Step 1 of 1: formimidoylglutamase (EC 3.5.3.8). Genes: hutG (C2I19_02700, A0A2S5DKF3)
  N-formimidoyl-L-glutamate + H2O = formamide + L-glutamate [RHEA:22492]

Pathway: L-histidine degradation into L-glutamate (amino-acid degradation) in Chromobacterium alticapitis.
